Methylamine degradation in Psychroflexus halocasei

Class: One-carbon metabolism. Proteins placed by automatic annotation (unreviewed entries).

Other members. Genes: SAMN05421540_10710 (A0A1H4C1V0)
